280871.6 (emmamglass/ProbioticsAndWomensHealth): Phenylpropanoid biosynthesis
Organism: Mycolicibacterium llatzerense
4 reactions and 8 genes.
The model file names no subsystems; reactions are grouped by the subsystem or pathway that their identifiers have in BiGG, VMH, KEGG or MetaCyc, so a group may be only a fragment of its pathway.
Gene identifiers with a prefix, such as tco:Theco_1395, appear to be sequence matches in KEGG and can belong to other species.

1. S-Adenosyl-L-Methionine:Caffeoyl-Coa 3-O-Methyltransferase, EC 2.1.1.104
   5-Hydroxyferuloyl-CoA + S-Adenosyl-L-methionine <=> Sinapoyl-CoA + S-Adenosyl-homocysteine + H+  (cytosol)
   Genes: tco:Theco_1395 or rrs:RoseRS_2965 or opr:Ocepr_0065

2. Beta-D-Glucosyl-2-Coumarinate Glucohydrolase, EC 3.2.1.21
   beta-D-Glucosyl-2-coumarinate + H2O <=> 2-Coumarinate + beta-D-Glucose  (cytosol)
   Genes: mche:BB28_16155 or mab:MAB_3192c or lxy:O159_27230 or mfol:DXT68_14260

3. phenylacrylic acid decarboxylase, EC 4.1.1.-
   4-Coumarate + H+ => 4-Vinylphenol + CO2  (cytosol)
   Genes: rjg:CCGE525_33235

4. rxn02415, EC 4.1.1.-
   Caffeate + H+ => 3,4-Dihydroxystyrene + CO2  (cytosol)
   Genes: rjg:CCGE525_33235